# Ascorbate and aldarate metabolism - Cutibacterium equinum
KEGG pathway cequ00053
Organism: Cutibacterium equinum (Prokaryotes > Bacteria > Actinomycetota > Cutibacterium)
Derived from the reference map by orthology, which does not show that the pathway is active here.
Class: Metabolism > Carbohydrate metabolism

## Ascorbate degradation, ascorbate => D-xylulose-5P (module M00550, partly present)
1. Ascorbate => L-Ascorbate 6-phosphate. Reaction R07671. No gene is listed for this step.
2. L-Ascorbate 6-phosphate => 3-Dehydro-L-gulonate 6-phosphate. Reaction R07677. No gene is listed for this step.
3. 3-Dehydro-L-gulonate 6-phosphate => L-Xylulose 5-phosphate. 3-Dehydro-L-gulonate 6-phosphate + H+ <=> L-Xylulose 5-phosphate + CO2 (R07125, EC 4.1.1.85). Catalysed by 3-dehydro-L-gulonate-6-phosphate decarboxylase: O6R08_03895.
4. L-Xylulose 5-phosphate => L-Ribulose 5-phosphate. L-Ribulose 5-phosphate <=> L-Xylulose 5-phosphate (R03244, EC 5.1.3.22). Catalysed by L-ribulose-5-phosphate 3-epimerase: O6R08_03900.
5. L-Ribulose 5-phosphate <=> D-Xylulose 5-phosphate (R05850, EC 5.1.3.4). Catalysed by L-ribulose-5-phosphate 4-epimerase: O6R08_02610, O6R08_03905.

## Further reactions
* UDP-glucose => UDP-glucuronate. UDP-glucose + H2O + 2 NAD+ <=> UDP-glucuronate + 2 NADH + 2 H+ (R00286, EC 1.1.1.22). Catalysed by UDPglucose 6-dehydrogenase: O6R08_02785.
* beta-D-Glucuronoside => D-Glucuronate. H2O + beta-D-Glucuronoside <=> D-Glucuronate + Alcohol (R01478, EC 3.2.1.31). Catalysed by beta-glucuronidase: uidA (O6R08_11120).
